Tyrosine metabolism in Tetrapisispora phaffii
Subsystem of ecModel_batch_curated (Yeast-Species-GEMs, ec_Tetrapisispora_phaffii_GEM), a genome-scale metabolic model of Tetrapisispora phaffii. It holds 57 reactions and 13 genes.

- acetaldehyde + H+ + NADH -> ethanol + NAD in the mitochondrion. mitochondrial alcohol dehydrogenase (EC 1.1.1.1), encoded by G8BW83_TETPH or G8C0D3_TETPH.
- 2-methylbutanal + H+ + NADH -> 2-methylbutanol + NAD in the mitochondrion. aldehyde dehydrogenase (2-methylbutanol, NAD) (EC 1.1.1.1), encoded by G8BW83_TETPH or G8C0D3_TETPH.
- H+ + NADH + phenylacetaldehyde -> 2-phenylethanol + NAD in the mitochondrion. aldehyde dehydrogenase (2-phenylethanol, NAD) (EC 1.1.1.1), encoded by G8BW83_TETPH or G8C0D3_TETPH.
- 3-aminopropanal + H2O + NAD -> beta-alanine + 2 H+ + NADH in the cytoplasm. aldehyde dehydrogenase (3-aminopropanal, NAD) (EC 1.2.1.3), encoded by G8BW49_TETPH or G8BVZ9_TETPH.
- 3-methylbutanal + H+ + NADH -> isoamylol + NAD in the mitochondrion. aldehyde dehydrogenase (isoamyl alcohol, NAD) (EC 1.1.1.1), encoded by G8BW83_TETPH or G8C0D3_TETPH.
- H+ + isobutyraldehyde + NADH -> isobutanol + NAD in the mitochondrion. aldehyde dehydrogenase (isobutyl alcohol, NAD) (EC 1.1.1.1), encoded by G8BW83_TETPH or G8C0D3_TETPH.
- H+ + indol-3-ylacetaldehyde + NADH -> NAD + tryptophol in the mitochondrion. aldehyde dehydrogenase (tryptophol, NAD) (EC 1.1.1.1), encoded by G8BW83_TETPH or G8C0D3_TETPH.
- 2-methylbutanal + H+ + NADH -> pmet_r_0166 in the cytoplasm. aldehyde dehydrogenase (2-methylbutanol, NAD) (arm), encoded by G8BUJ2_TETPH or G8BW83_TETPH or G8C0D3_TETPH.
- pmet_r_0166 + 8.0515e-06 prot_G8BUJ2 -> 2-methylbutanol + NAD in the cytoplasm. aldehyde dehydrogenase (2-methylbutanol, NAD) (No1), encoded by G8BUJ2_TETPH.
- pmet_r_0166 + 8.0515e-06 prot_G8BW83 -> 2-methylbutanol + NAD in the cytoplasm. aldehyde dehydrogenase (2-methylbutanol, NAD) (No2), encoded by G8BW83_TETPH.
- pmet_r_0166 + 8.0515e-06 prot_G8C0D3 -> 2-methylbutanol + NAD in the cytoplasm. aldehyde dehydrogenase (2-methylbutanol, NAD) (No3), encoded by G8C0D3_TETPH.
- H+ + NADH + phenylacetaldehyde -> pmet_r_0169 in the cytoplasm. aldehyde dehydrogenase (2-phenylethanol, NAD) (arm), encoded by G8BUJ2_TETPH or G8BW83_TETPH or G8C0D3_TETPH.
- 8.0515e-06 prot_G8BUJ2 + pmet_r_0169 -> 2-phenylethanol + NAD in the cytoplasm. aldehyde dehydrogenase (2-phenylethanol, NAD) (No1), encoded by G8BUJ2_TETPH.
- 8.0515e-06 prot_G8BW83 + pmet_r_0169 -> 2-phenylethanol + NAD in the cytoplasm. aldehyde dehydrogenase (2-phenylethanol, NAD) (No2), encoded by G8BW83_TETPH.
- 8.0515e-06 prot_G8C0D3 + pmet_r_0169 -> 2-phenylethanol + NAD in the cytoplasm. aldehyde dehydrogenase (2-phenylethanol, NAD) (No3), encoded by G8C0D3_TETPH.
- 3-methylbutanal + H+ + NADH -> pmet_r_0179 in the cytoplasm. aldehyde dehydrogenase (isoamyl alcohol, NAD) (arm), encoded by G8BUJ2_TETPH or G8BW83_TETPH or G8C0D3_TETPH.
- 8.0515e-06 prot_G8BUJ2 + pmet_r_0179 -> isoamylol + NAD in the cytoplasm. aldehyde dehydrogenase (isoamyl alcohol, NAD) (No1), encoded by G8BUJ2_TETPH.
- 8.0515e-06 prot_G8BW83 + pmet_r_0179 -> isoamylol + NAD in the cytoplasm. aldehyde dehydrogenase (isoamyl alcohol, NAD) (No2), encoded by G8BW83_TETPH.
- 8.0515e-06 prot_G8C0D3 + pmet_r_0179 -> isoamylol + NAD in the cytoplasm. aldehyde dehydrogenase (isoamyl alcohol, NAD) (No3), encoded by G8C0D3_TETPH.
- H+ + isobutyraldehyde + NADH -> pmet_r_0182 in the cytoplasm. aldehyde dehydrogenase (isobutyl alcohol, NAD) (arm), encoded by G8BUJ2_TETPH or G8BW83_TETPH or G8C0D3_TETPH.
- 8.0515e-06 prot_G8BUJ2 + pmet_r_0182 -> isobutanol + NAD in the cytoplasm. aldehyde dehydrogenase (isobutyl alcohol, NAD) (No1), encoded by G8BUJ2_TETPH.
- 8.0515e-06 prot_G8BW83 + pmet_r_0182 -> isobutanol + NAD in the cytoplasm. aldehyde dehydrogenase (isobutyl alcohol, NAD) (No2), encoded by G8BW83_TETPH.
- 8.0515e-06 prot_G8C0D3 + pmet_r_0182 -> isobutanol + NAD in the cytoplasm. aldehyde dehydrogenase (isobutyl alcohol, NAD) (No3), encoded by G8C0D3_TETPH.
- H+ + indol-3-ylacetaldehyde + NADH -> pmet_r_0186 in the cytoplasm. aldehyde dehydrogenase (tryptophol, NAD) (arm), encoded by G8BUJ2_TETPH or G8BW83_TETPH or G8C0D3_TETPH.
- 8.0515e-06 prot_G8BUJ2 + pmet_r_0186 -> NAD + tryptophol in the cytoplasm. aldehyde dehydrogenase (tryptophol, NAD) (No1), encoded by G8BUJ2_TETPH.
- 8.0515e-06 prot_G8BW83 + pmet_r_0186 -> NAD + tryptophol in the cytoplasm. aldehyde dehydrogenase (tryptophol, NAD) (No2), encoded by G8BW83_TETPH.
- 8.0515e-06 prot_G8C0D3 + pmet_r_0186 -> NAD + tryptophol in the cytoplasm. aldehyde dehydrogenase (tryptophol, NAD) (No3), encoded by G8C0D3_TETPH.
- formaldehyde + glutathione + NAD + 3.1458e-06 prot_G8BUJ2 -> H+ + NADH + S-formylglutathione in the cytoplasm. formaldehyde dehydrogenase (No1), encoded by G8BUJ2_TETPH.
- 2-oxoadipic acid + L-glutamate -> 2-oxoglutarate + L-2-aminoadipate in the cytoplasm. 2-aminoadipate transaminase (EC 2.6.1.39, 2.6.1.57, 2.6.1.7), encoded by G8BN12_TETPH or G8BT02_TETPH or G8C1T4_TETPH.
- 2-oxoglutarate + L-phenylalanine -> keto-phenylpyruvate + L-glutamate in the cytoplasm. phenylalanine transaminase (EC 2.6.1.39, 2.6.1.57), encoded by G8BT02_TETPH.
- keto-phenylpyruvate + L-tryptophan -> indole-3-pyruvate + L-phenylalanine in the cytoplasm. tryptophan transaminase (EC 2.6.1.57, 2.6.1.7), encoded by G8C1U1_TETPH.
- L-phenylalanine + pyruvate -> keto-phenylpyruvate + L-alanine in the cytoplasm. phenylalanine transaminase (EC 2.6.1.57, 2.6.1.7), encoded by G8C1U1_TETPH.
- keto-phenylpyruvate + L-glutamate -> 2-oxoglutarate + L-phenylalanine in the cytoplasm. phenylalanine transaminase (reversible) (EC 2.6.1.39, 2.6.1.57), encoded by G8BT02_TETPH.
- 2-oxoglutarate + L-tryptophan -> indole-3-pyruvate + L-glutamate in the cytoplasm. tryptophan transaminase (EC 2.6.1.39, 2.6.1.57), encoded by G8BT02_TETPH.
- 3-(imidazol-4-yl)-2-oxopropyl dihydrogen phosphate + L-glutamate -> 2-oxoglutarate + L-histidinol phosphate in the cytoplasm. histidinol-phosphate transaminase (EC 2.6.1.9), encoded by G8BV29_TETPH.
- 2-oxoglutarate + L-2-aminoadipate -> 2-oxoadipic acid + L-glutamate in the cytoplasm. 2-aminoadipate transaminase (reversible) (EC 2.6.1.39, 2.6.1.57, 2.6.1.7), encoded by G8BN12_TETPH or G8BT02_TETPH or G8C1T4_TETPH.
- 3-(4-hydroxyphenyl)pyruvate + L-glutamate -> 2-oxoglutarate + L-tyrosine in the cytoplasm. tyrosine transaminase (EC 2.6.1.39, 2.6.1.57), encoded by G8BT02_TETPH.
- 2-oxoglutarate + L-tyrosine -> 3-(4-hydroxyphenyl)pyruvate + L-glutamate in the cytoplasm. tyrosine transaminase (reversible) (EC 2.6.1.39, 2.6.1.57), encoded by G8BT02_TETPH.
- 3-(4-hydroxyphenyl)pyruvate + L-alanine -> L-tyrosine + pyruvate in the cytoplasm. tyrosine transaminase (EC 2.6.1.57, 2.6.1.7), encoded by G8C1U1_TETPH.
- L-tyrosine + pyruvate -> 3-(4-hydroxyphenyl)pyruvate + L-alanine in the cytoplasm. tyrosine transaminase (reversible) (EC 2.6.1.57, 2.6.1.7), encoded by G8C1U1_TETPH.
- keto-phenylpyruvate + L-alanine -> L-phenylalanine + pyruvate in the cytoplasm. phenylalanine transaminase (reversible) (EC 2.6.1.57, 2.6.1.7), encoded by G8C1U1_TETPH.
- L-glutamate + oxaloacetate -> pmet_r_0216_REV in the cytoplasm. aspartate transaminase (reversible) (arm), encoded by G8BW38_TETPH or G8BW78_TETPH.
- 4.8393e-07 prot_G8BW38 + pmet_r_0216_REV -> 2-oxoglutarate + L-aspartate in the cytoplasm. aspartate transaminase (reversible) (No1), encoded by G8BW38_TETPH.
- 2-oxoglutarate + L-aspartate -> pmet_r_0216 in the cytoplasm. aspartate transaminase (arm), encoded by G8BW38_TETPH or G8BW78_TETPH.
- pmet_r_0216 + 8.6266e-07 prot_G8BW38 -> L-glutamate + oxaloacetate in the cytoplasm. aspartate transaminase (No1), encoded by G8BW38_TETPH.
- pmet_r_0216 + 8.6266e-07 prot_G8BW78 -> L-glutamate + oxaloacetate in the cytoplasm. aspartate transaminase (No2), encoded by G8BW78_TETPH.
- 2-oxoglutarate + erythro-4-hydroxy-L-glutamic acid + 8.6266e-07 prot_G8BW38 -> 4-hydroxy-2-oxoglutarate + L-glutamate in the cytoplasm. L-erythro-4-hydroxyglutamate:2-oxoglutarate aminotransferase (No1), encoded by G8BW38_TETPH.
- 4.8393e-07 prot_G8BW78 + pmet_r_0216_REV -> 2-oxoglutarate + L-aspartate in the cytoplasm. aspartate transaminase (reversible) (No2), encoded by G8BW78_TETPH.
- ethanol + NAD -> acetaldehyde + H+ + NADH in the cytoplasm. alcohol dehydrogenase (ethanol to acetaldehyde) (EC 1.1.1.1), encoded by G8BW83_TETPH or G8C0D3_TETPH.
- acetaldehyde + H+ + NADH -> ethanol + NAD in the cytoplasm. alcohol dehydrogenase, (acetaldehyde to ethanol) (EC 1.1.1.1), encoded by G8BW83_TETPH or G8C0D3_TETPH.
- acetaldehyde + H2O + NAD -> acetate + H+ + NADH in the cytoplasm. acetaldehyde dehydrogenase (EC 1.2.1.3), encoded by G8BW49_TETPH or G8C0X1_TETPH or G8BVZ9_TETPH.
- L-glutamate + oxaloacetate -> 2-oxoglutarate + L-aspartate in the mitochondrion. aspartate transaminase (EC 2.6.1.1), encoded by G8BW78_TETPH.
- 2-oxoglutarate + erythro-4-hydroxy-L-glutamic acid -> 4-hydroxy-2-oxoglutarate + L-glutamate in the mitochondrion. L-erythro-4-hydroxyglutamate:2-oxoglutarate aminotransferase (EC 2.6.1.1), encoded by G8BW78_TETPH.
- 2-oxoglutarate [peroxisome] + L-aspartate [peroxisome] + 8.6266e-07 prot_G8BW38 [cytoplasm] -> L-glutamate [peroxisome] + oxaloacetate [peroxisome]. aspartate transaminase (No1), encoded by G8BW38_TETPH.
- 3-(4-hydroxyphenyl)pyruvate [peroxisome] + L-glutamate [peroxisome] + 1.9841e-05 prot_G8BW38 [cytoplasm] -> 2-oxoglutarate [peroxisome] + L-tyrosine [peroxisome]. tyrosine transaminase (No1), encoded by G8BW38_TETPH.
- 2-oxoglutarate [peroxisome] + erythro-4-hydroxy-L-glutamic acid [peroxisome] + 8.6266e-07 prot_G8BW38 [cytoplasm] -> 4-hydroxy-2-oxoglutarate [peroxisome] + L-glutamate [peroxisome]. L-erythro-4-hydroxyglutamate:2-oxoglutarate aminotransferase (No1), encoded by G8BW38_TETPH.
- L-glutamate [peroxisome] + oxaloacetate [peroxisome] + 4.8393e-07 prot_G8BW38 [cytoplasm] -> 2-oxoglutarate [peroxisome] + L-aspartate [peroxisome]. aspartate transaminase (reversible) (No1), encoded by G8BW38_TETPH.

Genes: G8BN12_TETPH, G8BT02_TETPH, G8C1T4_TETPH, G8BW83_TETPH, G8C0D3_TETPH, G8BW49_TETPH, G8BVZ9_TETPH, G8BW78_TETPH, G8BV29_TETPH, G8C0X1_TETPH, G8C1U1_TETPH, G8BUJ2_TETPH, G8BW38_TETPH